Organism: Labedella endophytica. Proteins placed by automatic annotation (unreviewed entries).

Sub-pathway: L-leucine from 3-methyl-2-oxobutanoate
Step 1 of 4: 2-isopropylmalate synthase (EC 2.3.3.13). Genes: leuA (ELQ94_16425, A0A3S1CP71)
  3-methyl-2-oxobutanoate + acetyl-CoA + H2O = (2S)-2-isopropylmalate + CoA + H(+) [RHEA:21524]
Step 2 of 4: 3-isopropylmalate dehydratase (EC 4.2.1.33). Genes: leuC (ELQ94_15690, A0A3S0X844), leuD (ELQ94_15685, A0A433JNU2)
  (2R,3S)-3-isopropylmalate = (2S)-2-isopropylmalate [RHEA:32287]
Step 3 of 4: 3-isopropylmalate dehydrogenase (EC 1.1.1.85). Genes: leuB (ELQ94_15825, A0A433JNG0)
  (2R,3S)-3-isopropylmalate + NAD(+) = 4-methyl-2-oxopentanoate + CO2 + NADH [RHEA:32271]
Step 4 of 4: branched-chain-amino-acid transaminase (EC 2.6.1.42). Genes: ELQ94_15820 (A0A3S0X853)
  L-leucine + 2-oxoglutarate = 4-methyl-2-oxopentanoate + L-glutamate [RHEA:18321]
  L-valine + 2-oxoglutarate = 3-methyl-2-oxobutanoate + L-glutamate [RHEA:24813]
  L-isoleucine + 2-oxoglutarate = (S)-3-methyl-2-oxopentanoate + L-glutamate [RHEA:24801]

Pathway: L-leucine biosynthesis (amino-acid biosynthesis) in Labedella endophytica.
